A KEGG organism pathway
Organism: Myxococcus sp. MxC21-1 (Prokaryotes > Bacteria > Myxococcota > Myxococcus)
The steps and any description are KEGG's general ones. This genome's genes are matched to them by orthology.

Genes
* QEG98_01895: 16S ribosomal RNA [K01977]
* QEG98_15045: 16S ribosomal RNA [K01977]
* QEG98_25410: 16S ribosomal RNA [K01977]
* QEG98_41080: 16S ribosomal RNA [K01977]
* QEG98_01910: 23S ribosomal RNA [K01980]
* QEG98_15055: 23S ribosomal RNA [K01980]
* QEG98_25400: 23S ribosomal RNA [K01980]
* QEG98_41065: 23S ribosomal RNA [K01980]
* rrf (QEG98_01915): 5S ribosomal RNA [K01985]
* rrf (QEG98_15060): 5S ribosomal RNA [K01985]
* rrf (QEG98_25395): 5S ribosomal RNA [K01985]
* rrf (QEG98_41060): 5S ribosomal RNA [K01985]
* QEG98_19075: S1 RNA-binding domain-containing protein [K02945]
* QEG98_20280: 30S ribosomal protein S1 [K02945]
* rpsB (QEG98_29390): 30S ribosomal protein S2 [K02967]
* rpsC (QEG98_17730): 30S ribosomal protein S3 [K02982]
* rpsD (QEG98_17830): 30S ribosomal protein S4 [K02986]
* rpsD (QEG98_38000): 30S ribosomal protein S4 [K02986]
* rpsE (QEG98_17785): 30S ribosomal protein S5 [K02988]
* rpsF (QEG98_27550): 30S ribosomal protein S6 [K02990]
* rpsG (QEG98_17685): 30S ribosomal protein S7 [K02992]
* rpsH (QEG98_17770): 30S ribosomal protein S8 [K02994]
* rpsI (QEG98_10685): 30S ribosomal protein S9 [K02996]
* rpsJ (QEG98_17700): 30S ribosomal protein S10 [K02946]
* rpsK (QEG98_17825): 30S ribosomal protein S11 [K02948]
* rpsL (QEG98_17680): 30S ribosomal protein S12 [K02950]
* rpsM (QEG98_17820): 30S ribosomal protein S13 [K02952]
* QEG98_17765: type Z 30S ribosomal protein S14 [K02954]
* rpsN (QEG98_36425): 30S ribosomal protein S14 [K02954]
* rpsO (QEG98_11105): 30S ribosomal protein S15 [K02956]
* rpsP (QEG98_19005): 30S ribosomal protein S16 [K02959]
* rpsQ (QEG98_17745): 30S ribosomal protein S17 [K02961]
* rpsR (QEG98_27555): 30S ribosomal protein S18 [K02963]
* rpsS (QEG98_17720): 30S ribosomal protein S19 [K02965]
* rpsT (QEG98_25605): 30S ribosomal protein S20 [K02968]
* rpsU (QEG98_28730): 30S ribosomal protein S21 [K02970]
* rplA (QEG98_16450): 50S ribosomal protein L1 [K02863]
* rplB (QEG98_17715): 50S ribosomal protein L2 [K02886]
* rplC (QEG98_18060): 50S ribosomal protein L3 [K02906]
* rplD (QEG98_17705): 50S ribosomal protein L4 [K02926]
* rplE (QEG98_17760): 50S ribosomal protein L5 [K02931]
* rplF (QEG98_17775): 50S ribosomal protein L6 [K02933]
* rplI (QEG98_27560): 50S ribosomal protein L9 [K02939]
* rplJ (QEG98_16455): 50S ribosomal protein L10 [K02864]
* rplK (QEG98_16445): 50S ribosomal protein L11 [K02867]
* rplL (QEG98_16460): 50S ribosomal protein L7/L12 [K02935]
* rplM (QEG98_10680): 50S ribosomal protein L13 [K02871]
* rplN (QEG98_17750): 50S ribosomal protein L14 [K02874]
* rplO (QEG98_17795): 50S ribosomal protein L15 [K02876]
* rplP (QEG98_17735): 50S ribosomal protein L16 [K02878]
* rplQ (QEG98_17840): 50S ribosomal protein L17 [K02879]
* rplR (QEG98_17780): 50S ribosomal protein L18 [K02881]
* rplS (QEG98_19025): 50S ribosomal protein L19 [K02884]
* rplT (QEG98_19260): 50S ribosomal protein L20 [K02887]
* rplU (QEG98_08185): 50S ribosomal protein L21 [K02888]
* rplV (QEG98_17725): 50S ribosomal protein L22 [K02890]
* QEG98_17710: 50S ribosomal protein L23 [K02892]
* rplX (QEG98_17755): 50S ribosomal protein L24 [K02895]
* QEG98_27540: 50S ribosomal protein L25/general stress protein Ctc [K02897]
* rpmA (QEG98_08190): 50S ribosomal protein L27 [K02899]
* rpmB (QEG98_14305): 50S ribosomal protein L28 [K02902]
* rpmB (QEG98_36420): 50S ribosomal protein L28 [K02902]
* rpmC (QEG98_17740): 50S ribosomal protein L29 [K02904]
* rpmD (QEG98_17790): 50S ribosomal protein L30 [K02907]
* rpmE (QEG98_27880): 50S ribosomal protein L31 [K02909]
* rpmF (QEG98_25770): 50S ribosomal protein L32 [K02911]
* rpmG (QEG98_16425): 50S ribosomal protein L33 [K02913]
* rpmG (QEG98_36400): 50S ribosomal protein L33 [K02913]
* rpmH (QEG98_41915): 50S ribosomal protein L34 [K02914]
* rpmI (QEG98_19255): 50S ribosomal protein L35 [K02916]
* rpmJ (QEG98_17815): 50S ribosomal protein L36 [K02919]

Name of this pathway: Ribosome - Myxococcus sp. MxC21-1
KEGG pathway myx03010
Class: Genetic Information Processing > Translation
